Pyrimidine metabolism - Rhizobium indigoferae
KEGG pathway rif00240
Organism: Rhizobium indigoferae (Prokaryotes > Bacteria > Alphaproteobacteria > Rhizobium)
Projected from a reference pathway through KEGG orthologs, so not all of it need apply to this organism.
Only part of this genome's gene assignments is listed here.
Class: Metabolism > Nucleotide metabolism

## Pyrimidine degradation, uracil => beta-alanine, thymine => 3-aminoisobutanoate (module M00046, complete in this genome)
1. Uracil <=> 5,6-Dihydrouracil. 5,6-Dihydrouracil + NAD+ <=> Uracil + NADH + H+ (R00977, EC 1.3.1.1). Catalysed by dihydropyrimidine dehydrogenase (NAD+) subunit PreT: U5G49_003378; dihydropyrimidine dehydrogenase (NAD+) subunit PreA: preA (U5G49_003379).
2. 5,6-Dihydrouracil <=> 3-Ureidopropionate. 5,6-Dihydrouracil + H2O <=> 3-Ureidopropionate (R02269, EC 3.5.2.2). Catalysed by dihydropyrimidinase: hydA (U5G49_003389), hydA (U5G49_004121).
3. 3-Ureidopropionate => beta-Alanine. 3-Ureidopropionate + H2O <=> beta-Alanine + CO2 + Ammonia (R00905, EC 3.5.1.6). Catalysed by beta-ureidopropionase / N-carbamoyl-L-amino-acid hydrolase: U5G49_003387, U5G49_004762.
4. New starting compound: Thymine <=> (R)-5,6-Dihydrothymine. (R)-5,6-Dihydrothymine + NAD+ <=> Thymine + NADH + H+ (R11026, EC 1.3.1.1). Catalysed by dihydropyrimidine dehydrogenase (NAD+) subunit PreT: U5G49_003378; dihydropyrimidine dehydrogenase (NAD+) subunit PreA: preA.
5. (R)-5,6-Dihydrothymine <=> (R)-3-Ureidoisobutyrate. (R)-5,6-Dihydrothymine + H2O <=> (R)-3-Ureidoisobutyrate (R03055, EC 3.5.2.2). Catalysed by dihydropyrimidinase: hydA.
6. (R)-3-Ureidoisobutyrate => (R)-3-Amino-2-methylpropanoate. (R)-3-Ureidoisobutyrate + H2O <=> (R)-3-Amino-2-methylpropanoate + CO2 + Ammonia (R04666, EC 3.5.1.6). Catalysed by beta-ureidopropionase / N-carbamoyl-L-amino-acid hydrolase: U5G49_003387, U5G49_004762.

## Pyrimidine deoxyribonucleotide biosynthesis, UDP => dTTP (module M00938, complete in this genome)
1. UDP => dUDP. dUDP + Thioredoxin disulfide + H2O <=> Thioredoxin + UDP (R02018, EC 1.17.4.1). Catalysed by ribonucleoside-diphosphate reductase alpha chain: U5G49_001560, nrdE (U5G49_003881); ribonucleoside-diphosphate reductase beta chain: nrdF (U5G49_003880).
2. dUDP <=> dUTP. ATP + dUDP <=> ADP + dUTP (R02331, EC 2.7.4.6). Catalysed by nucleoside-diphosphate kinase: ndk (U5G49_001267).
3. dUTP => dUMP. dUTP + H2O <=> dUMP + Diphosphate (R02100, EC 3.6.1.23). Catalysed by dUTP diphosphatase: dut (U5G49_004741).
4. dUMP => dTMP. dUMP + 5,10-Methylenetetrahydrofolate <=> Dihydrofolate + dTMP (R02101, EC 2.1.1.45). Catalysed by thymidylate synthase: U5G49_002900.
5. dTMP => dTDP. ATP + dTMP <=> ADP + dTDP (R02094, EC 2.7.4.9). Catalysed by dTMP kinase: tmk (U5G49_002023).
6. dTDP <=> dTTP. ATP + dTDP <=> ADP + dTTP (R02093, EC 2.7.4.6). Catalysed by nucleoside-diphosphate kinase: ndk.

## Pyrimidine ribonucleotide biosynthesis, UMP => UDP/UTP,CDP/CTP (module M00052, complete in this genome)
1. UMP <=> UDP. ATP + UMP <=> ADP + UDP (R00158, EC 2.7.4.22). Catalysed by uridylate kinase: pyrH (U5G49_001796).
2. UDP <=> UTP. ATP + UDP <=> ADP + UTP (R00156, EC 2.7.4.6). Catalysed by nucleoside-diphosphate kinase: ndk.
3. UTP => CTP. ATP + UTP + Ammonia <=> ADP + Orthophosphate + CTP (R00571, EC 6.3.4.2). Catalysed by CTP synthase: U5G49_002052. Alternatively: ATP + UTP + L-Glutamine + H2O <=> ADP + Orthophosphate + CTP + L-Glutamate (R00573, EC 6.3.4.2). Catalysed by CTP synthase: U5G49_002052.
4. CTP <=> CDP. ATP + CDP <=> ADP + CTP (R00570, EC 2.7.4.6). Catalysed by nucleoside-diphosphate kinase: ndk.

## Deoxyribonucleotide biosynthesis, ADP/GDP/CDP/UDP => dATP/dGTP/dCTP/dUTP (module M00053, complete in this genome)
1. ADP => dADP. dADP + Thioredoxin disulfide + H2O <=> Thioredoxin + ADP (R02017, EC 1.17.4.1). Catalysed by ribonucleoside-diphosphate reductase alpha chain: U5G49_001560, nrdE; ribonucleoside-diphosphate reductase beta chain: nrdF.
2. dADP => dATP. ATP + dADP <=> ADP + dATP (R01137, EC 2.7.4.6). Catalysed by nucleoside-diphosphate kinase: ndk.
3. New starting compound: GDP => dGDP. dGDP + Thioredoxin disulfide + H2O <=> GDP + Thioredoxin (R02019, EC 1.17.4.1). Catalysed by ribonucleoside-diphosphate reductase alpha chain: U5G49_001560, nrdE; ribonucleoside-diphosphate reductase beta chain: nrdF.
4. dGDP => dGTP. ATP + dGDP <=> ADP + dGTP (R01857, EC 2.7.4.6). Catalysed by nucleoside-diphosphate kinase: ndk.
5. New starting compound: CDP => dCDP. dCDP + Thioredoxin disulfide + H2O <=> Thioredoxin + CDP (R02024, EC 1.17.4.1). Catalysed by ribonucleoside-diphosphate reductase alpha chain: U5G49_001560, nrdE; ribonucleoside-diphosphate reductase beta chain: nrdF.
6. dCDP <=> dCTP. ATP + dCDP <=> ADP + dCTP (R02326, EC 2.7.4.6). Catalysed by nucleoside-diphosphate kinase: ndk.
7. New starting compound: UDP => dUDP. Reaction R02018 (U5G49_001560, nrdE, nrdF), as in step 1 of module M00938.
8. dUDP <=> dUTP. Reaction R02331 (ndk), as in step 2 of module M00938.

## De novo pyrimidine biosynthesis, glutamine (+ PRPP) => UMP (module M00051, partly present)
1. L-Glutamine => Carbamoyl phosphate. 2 ATP + L-Glutamine + HCO3- + H2O <=> 2 ADP + Orthophosphate + L-Glutamate + Carbamoyl phosphate (R00575, EC 6.3.5.5). Catalysed by carbamoyl-phosphate synthase large subunit: carB (U5G49_003084); carbamoyl-phosphate synthase small subunit: carA (U5G49_003075).
2. Carbamoyl phosphate => N-Carbamoyl-L-aspartate. Carbamoyl phosphate + L-Aspartate <=> Orthophosphate + N-Carbamoyl-L-aspartate (R01397, EC 2.1.3.2). Catalysed by aspartate carbamoyltransferase catalytic subunit: U5G49_001438.
3. N-Carbamoyl-L-aspartate <=> (S)-Dihydroorotate. (S)-Dihydroorotate + H2O <=> N-Carbamoyl-L-aspartate (R01993, EC 3.5.2.3). Catalysed by dihydroorotase: pyrC (U5G49_000123), U5G49_001437.
4. (S)-Dihydroorotate <=> Orotate. (S)-Dihydroorotate + Quinone <=> Orotate + Hydroquinone (R01868, EC 1.3.5.2). Catalysed by dihydroorotate dehydrogenase: U5G49_000207.
5. Orotate + 5-Phospho-alpha-D-ribose 1-diphosphate <=> Orotidine 5'-phosphate. Orotidine 5'-phosphate + Diphosphate <=> Orotate + 5-Phospho-alpha-D-ribose 1-diphosphate (R01870, EC 2.4.2.10). Catalysed by orotate phosphoribosyltransferase: U5G49_000130.
6. Orotidine 5'-phosphate => UMP. Orotidine 5'-phosphate <=> UMP + CO2 (R00965, EC 4.1.1.23). Catalysed by orotidine-5'-phosphate decarboxylase: pyrF (U5G49_004708).

## Further reactions
  Uracil => UMP. UMP + Diphosphate <=> Uracil + 5-Phospho-alpha-D-ribose 1-diphosphate (R00966, EC 2.4.2.9). Catalysed by uracil phosphoribosyltransferase: upp (U5G49_004595).
  UMP => Uridine. UMP + H2O <=> Uridine + Orthophosphate (R00963, EC 3.1.3.5). Catalysed by 5'/3'-nucleotidase: surE (U5G49_001660); 5'-nucleotidase / UDP-sugar diphosphatase: U5G49_003691.
  Uracil <=> Pseudouridine 5'-phosphate. Uracil + D-Ribose 5-phosphate <=> Pseudouridine 5'-phosphate + H2O (R01055, EC 4.2.1.70). Catalysed by pseudouridylate synthase: U5G49_002192.
  dUMP => dUDP. ATP + dUMP <=> ADP + dUDP (R02098, EC 2.7.4.9). Catalysed by dTMP kinase: tmk.
  dUMP => Deoxyuridine. dUMP + H2O <=> Deoxyuridine + Orthophosphate (R02102, EC 3.1.3.5, 3.1.3.89). Catalysed by 5'/3'-nucleotidase: surE; 5'-nucleotidase: U5G49_001195; 5'-nucleotidase / UDP-sugar diphosphatase: U5G49_003691.
  Deoxyuridine => dUMP. ATP + Deoxyuridine <=> ADP + dUMP (R02099, EC 2.7.1.21). Catalysed by thymidine kinase: U5G49_003196.
  Deoxyuridine <=> Uracil. Deoxyuridine + Orthophosphate <=> Uracil + 2-Deoxy-D-ribose 1-phosphate (R02484, EC 2.4.2.4). Catalysed by thymidine phosphorylase: deoA (U5G49_004593).
  dTMP => Thymidine. dTMP + H2O <=> Thymidine + Orthophosphate (R01569, EC 3.1.3.5, 3.1.3.89). Catalysed by 5'/3'-nucleotidase: surE; 5'-nucleotidase: U5G49_001195; 5'-nucleotidase / UDP-sugar diphosphatase: U5G49_003691.
  Thymidine => dTMP. ATP + Thymidine <=> ADP + dTMP (R01567, EC 2.7.1.21). Catalysed by thymidine kinase: U5G49_003196.
  Thymidine <=> Thymine + 2-Deoxy-D-ribose 1-phosphate. Thymidine + Orthophosphate <=> Thymine + 2-Deoxy-D-ribose 1-phosphate (R01570, EC 2.4.2.4). Catalysed by thymidine phosphorylase: deoA.
  dTTP => dTMP. dTTP + H2O <=> dTMP + Diphosphate (R11323, EC 3.6.1.9). Catalysed by nucleoside triphosphate diphosphatase: mazG (U5G49_001842).
  UTP => UMP. UTP + H2O <=> UMP + Diphosphate (R00662, EC 3.6.1.9). Catalysed by nucleoside triphosphate diphosphatase: mazG.
  CTP => CMP. CTP + H2O <=> CMP + Diphosphate (R00515, EC 3.6.1.9). Catalysed by nucleoside triphosphate diphosphatase: mazG.
  Cytosine => Uracil. Cytosine + H2O <=> Uracil + Ammonia (R00974, EC 3.5.4.1). Catalysed by cytosine/creatinine deaminase: U5G49_005521, U5G49_006609.
  CMP => Cytidine. CMP + H2O <=> Cytidine + Orthophosphate (R00511, EC 3.1.3.5). Catalysed by 5'/3'-nucleotidase: surE; 5'-nucleotidase / UDP-sugar diphosphatase: U5G49_003691.
  CMP <=> CDP. ATP + CMP <=> ADP + CDP (R00512, EC 2.7.4.25). Catalysed by CMP/dCMP kinase: cmk (U5G49_004491).
  dCMP => Deoxycytidine. dCMP + H2O <=> Deoxycytidine + Orthophosphate (R01664, EC 3.1.3.5, 3.1.3.89). Catalysed by 5'/3'-nucleotidase: surE; 5'-nucleotidase: U5G49_001195; 5'-nucleotidase / UDP-sugar diphosphatase: U5G49_003691.
  dCMP <=> dCDP. ATP + dCMP <=> ADP + dCDP (R01665, EC 2.7.4.25). Catalysed by CMP/dCMP kinase: cmk.
  2'-Deoxy-5-hydroxymethylcytidine-5'-diphosphate => 2'-Deoxy-5-hydroxymethylcytidine-5'-triphosphate. 2'-Deoxy-5-hydroxymethylcytidine-5'-diphosphate + ATP <=> 2'-Deoxy-5-hydroxymethylcytidine-5'-triphosphate + ADP (R00139, EC 2.7.4.6). Catalysed by nucleoside-diphosphate kinase: ndk.
  Deoxycytidine => Deoxyuridine. Deoxycytidine + H2O <=> Deoxyuridine + Ammonia (R02485, EC 3.5.4.5). Catalysed by cytidine deaminase: U5G49_004590.
  dCTP => dUTP. dCTP + H2O <=> dUTP + Ammonia (R02325, EC 3.5.4.13). Catalysed by dCTP deaminase: U5G49_000195.
  Cytidine => Uridine. Cytidine + H2O <=> Uridine + Ammonia (R01878, EC 3.5.4.5). Catalysed by cytidine deaminase: U5G49_004590.
  5-Methylcytosine => Thymine. 5-Methylcytosine + H2O <=> Thymine + Ammonia (R01411, EC 3.5.4.1). Catalysed by cytosine/creatinine deaminase: U5G49_005521, U5G49_006609.
  2',3'-Cyclic UMP => 3'-UMP. 2',3'-Cyclic UMP + H2O <=> 3'-UMP (R03538, EC 3.1.4.16). Catalysed by 2',3'-cyclic-nucleotide 2'-phosphodiesterase / 3'-nucleotidase: U5G49_001576; 2',3'-cyclic-nucleotide 2'-phosphodiesterase: U5G49_003592.
  3'-UMP => Uridine. 3'-UMP + H2O <=> Uridine + Orthophosphate (R01877, EC 3.1.3.6). Catalysed by 2',3'-cyclic-nucleotide 2'-phosphodiesterase / 3'-nucleotidase: U5G49_001576; 5'/3'-nucleotidase: surE.
  2',3'-Cyclic CMP => 3'-CMP. 2',3'-Cyclic CMP + H2O <=> 3'-CMP (R03929, EC 3.1.4.16). Catalysed by 2',3'-cyclic-nucleotide 2'-phosphodiesterase / 3'-nucleotidase: U5G49_001576; 2',3'-cyclic-nucleotide 2'-phosphodiesterase: U5G49_003592.
  3'-CMP => Cytidine. 3'-CMP + H2O <=> Cytidine + Orthophosphate (R02370, EC 3.1.3.6). Catalysed by 2',3'-cyclic-nucleotide 2'-phosphodiesterase / 3'-nucleotidase: U5G49_001576; 5'/3'-nucleotidase: surE.

## Modules complete in this genome
  Pyrimidine degradation, uracil => beta-alanine, thymine => 3-aminoisobutanoate (M00046)
  Pyrimidine ribonucleotide biosynthesis, UMP => UDP/UTP,CDP/CTP (M00052)
  Deoxyribonucleotide biosynthesis, ADP/GDP/CDP/UDP => dATP/dGTP/dCTP/dUTP (M00053)
  Pyrimidine deoxyribonucleotide biosynthesis, UDP => dTTP (M00938)
